EMBL GEMs Kordia jejudonensis SSK3 3: Tyrosine, Tryptophan, and Phenylalanine Metabolism
Organism: Kordia jejudonensis SSK3 3
22 reactions and 20 genes.
The model file names no subsystems; reactions are grouped by the subsystem or pathway that their identifiers have in BiGG, VMH, KEGG or MetaCyc, so a group may be only a fragment of its pathway.

1. 3-deoxy-D-arabino-heptulosonate 7-phosphate synthetase (DDPA), EC 2.5.1.54
   D-Erythrose 4-phosphate + H2O + Phosphoenolpyruvate -> 2-Dehydro-3-deoxy-D-arabino-heptonate 7-phosphate + Phosphate  (cytosol)
   Genes: WP_046758080.1

2. 3-dehydroquinate synthase (DHQS), EC 4.2.3.4
   2-Dehydro-3-deoxy-D-arabino-heptonate 7-phosphate -> 3-Dehydroquinate + Phosphate  (cytosol)
   Genes: WP_046756051.1 or WP_046756782.1

3. 3-dehydroquinate dehydratase, irreversible (DHQTi), EC 4.2.1.10
   3-Dehydroquinate -> 3-Dehydroshikimate + H2O  (cytosol)
   Genes: WP_046757685.1

4. Shikimate dehydrogenase (SHK3Dr), EC 1.1.1.282
   3-Dehydroshikimate + H+ + Nicotinamide adenine dinucleotide phosphate - reduced <-> Nicotinamide adenine dinucleotide phosphate + Shikimate  (cytosol)
   Genes: WP_046757417.1

5. Shikimate kinase (SHKK), EC 2.7.1.71
   ATP + Shikimate -> ADP + H+ + Shikimate 5-phosphate  (cytosol)
   Genes: WP_046756051.1

6. 3-phosphoshikimate 1-carboxyvinyltransferase (PSCVT), EC 2.5.1.19
   Phosphoenolpyruvate + Shikimate 5-phosphate <-> 5-O-(1-Carboxyvinyl)-3-phosphoshikimate + Phosphate  (cytosol)
   Genes: WP_046758951.1

7. Chorismate synthase (CHORS), EC 4.2.3.5
   5-O-(1-Carboxyvinyl)-3-phosphoshikimate -> Chorismate + Phosphate  (cytosol)
   Genes: WP_046756749.1

8. Anthranilate synthase (ANS), EC 4.1.3.27
   Chorismate + L-Glutamine -> Anthranilate + L-Glutamate + H+ + Pyruvate  (cytosol)
   Genes: WP_046758638.1 or WP_046758639.1 or (WP_046758638.1 and WP_046758639.1)

9. Anthranilate phosphoribosyltransferase (ANPRT), EC 2.4.2.18
   Anthranilate + 5-Phospho-alpha-D-ribose 1-diphosphate -> Diphosphate + N-(5-Phospho-D-ribosyl)anthranilate  (cytosol)
   Genes: WP_046758638.1 or WP_046758639.1 or WP_046758640.1

10. Phosphoribosylanthranilate isomerase (irreversible) (PRAIi), EC 5.3.1.24
   N-(5-Phospho-D-ribosyl)anthranilate -> 1-(2-Carboxyphenylamino)-1-deoxy-D-ribulose 5-phosphate  (cytosol)
   Genes: WP_046758643.1

11. Indole-3-glycerol-phosphate synthase (IGPS), EC 4.1.1.48
   1-(2-Carboxyphenylamino)-1-deoxy-D-ribulose 5-phosphate + H+ -> C'-(3-Indolyl)-glycerol 3-phosphate + CO2 + H2O  (cytosol)
   Genes: WP_046758641.1 or WP_046758643.1

12. Tryptophan synthase (indoleglycerol phosphate) (TRPS1), EC 4.2.1.20
   C'-(3-Indolyl)-glycerol 3-phosphate + L-Serine -> Glyceraldehyde 3-phosphate + H2O + L-Tryptophan  (cytosol)
   Genes: WP_046758664.1 or (WP_046758645.1 and WP_046758664.1)

13. Tryptophan synthase (indoleglycerol phosphate) (TRPS3), EC 4.2.1.20
   C'-(3-Indolyl)-glycerol 3-phosphate -> Glyceraldehyde 3-phosphate + Indole  (cytosol)
   Genes: WP_046758664.1

14. Tryptophan synthase (indole) (TRPS2), EC 4.2.1.20
   Indole + L-Serine -> H2O + L-Tryptophan  (cytosol)
   Genes: WP_046758645.1

15. Phenylalanine transaminase (PHETA1), EC 2.6.1.9
   2-Oxoglutarate + L-Phenylalanine <-> L-Glutamate + Phenylpyruvate  (cytosol)
   Genes: WP_046754882.1 or WP_046757133.1 or WP_046757803.1 or WP_046758082.1

16. Tyrosine transaminase (TYRTA), EC 2.6.1.1, 2.6.1.5, 2.6.1.57
   2-Oxoglutarate + L-Tyrosine <-> 3-(4-Hydroxyphenyl)pyruvate + L-Glutamate  (cytosol)
   Genes: WP_046757133.1 or WP_046757803.1 or WP_046758082.1

17. Indolepyruvate ferredoxin oxidoreductase (phenylpyvurate) (IOR2b)
   Coenzyme A + Phenylpyruvate + Ferredoxin (oxidized form 4:2) <-> CO2 + H+ + Phenylacetyl-CoA + Ferredoxin (reduced form 4:2)  (cytosol)

18. Indolepyruvate ferredoxin oxidoreductase (IORb)
   Coenzyme A + Indolepyruvate + Ferredoxin (oxidized form 4:2) <-> CO2 + H+ + Ferredoxin (reduced form 4:2) + S-2-(indol-3-yl)acetyl-CoA  (cytosol)

19. Chorismate mutase (CHORM), EC 5.4.99.5
   Chorismate -> Prephenate  (cytosol)
   Genes: WP_046758080.1 or WP_046758083.1

20. Prephenate dehydrogenase (PPND), EC 1.3.1.12
   Nicotinamide adenine dinucleotide + Prephenate -> 3-(4-Hydroxyphenyl)pyruvate + CO2 + Nicotinamide adenine dinucleotide - reduced  (cytosol)
   Genes: WP_046758081.1

21. Prephenate dehydratase (PPNDH), EC 4.2.1.91
   H+ + Prephenate -> CO2 + H2O + Phenylpyruvate  (cytosol)
   Genes: WP_046758083.1

22. Indole 3 pyruvate decarboxylase (INDPYRD), EC 4.1.1.74
   H+ + Indolepyruvate <-> CO2 + Indole 3 acetaldehyde  (cytosol)

Genes: WP_046758638.1, WP_046758639.1, WP_046758640.1, WP_046758080.1, WP_046758083.1, WP_046756749.1, WP_046756051.1, WP_046756782.1, WP_046757685.1, WP_046758641.1, WP_046758643.1, WP_046754882.1, WP_046757133.1, WP_046757803.1, WP_046758082.1, WP_046758081.1, WP_046758951.1, WP_046757417.1, WP_046758664.1, WP_046758645.1